# Protein homeostasis > proteolysis > metallopeptidase activities > M16 families > peptidase (Nardilysin-like)

Organism: Tripterygium wilfordii
Source: MapMan bin assignment (PLAZA 5.0)

Genes assigned to this bin (2):
- TWI79G0222
- TWI74G0219

Identifier: 19.4.5.4.2
Parent bin: Protein homeostasis > proteolysis > metallopeptidase activities > M16 families
